Flagellar assembly - Helicobacter mustelae
KEGG pathway hms02040
Organism: Helicobacter mustelae (Prokaryotes > Bacteria > Campylobacterota > Helicobacter)
Genes are placed on KEGG's reference pathway by orthology. The organism may not use every step.
Class: Cellular Processes > Cell motility

Genes:
* fliE (HMU12450): putative flagellar hook-basal body complex protein [K02408]
* fliF (HMU11870): flagellar M-ring protein [K02409]
* fliG (HMU11860): flagellar motor switch protein [K02410]
* fliH (HMU11850): putative flagellar assembly protein [K02411]
* fliI (HMU10250): flagellum-specific ATP synthase [K02412; EC 7.4.2.8]
* fliL (HMU11040): possible flagellar protein [K02415]
* fliM (HMU12770): flagellar motor switch protein [K02416]
* fliN (HMU04810): putative flagellar motor switch protein FliN [K02417]
* fliY (HMU12760): putative flagellar motor switch protein [K02417]
* fliP (HMU02400): flagellar biosynthesis protein [K02419]
* fliQ (HMU05780): flagellar biosynthetic protein [K02420]
* fliR (HMU13230): flagellar biosynthetic protein [K02421]
* flhA (HMU05260): flagellar biosynthesis protein [K02400]
* flhB (HMU06030): flagellar biosynthetic protein [K02401]
* HMU02750: Putative flagellum ring component [K02386]
* flgB (HMU12430): putative flagellar basal-body rod protein [K02387]
* flgC (HMU12440): flagellar basal-body rod protein [K02388]
* flgD (HMU07810): Putative flagellar-hook assembly protein, FlgD [K02389]
* flgE2 (HMU00850): flagellar hook subunit protein [K02390]
* flgE (HMU07820): Putative flagellar hook protein, FlgE [K02390]
* flgG2 (HMU11810): putative flagellar basal-body rod protein [K02391]
* flgG (HMU01910): flagellar basal-body rod protein [K02392]
* flgH (HMU11740): putative flagellar L-ring protein precursor [K02393]
* flgI (HMU03430): flagellar P-ring protein [K02394]
* HMU03440: putative hypothetical protein [K02395]
* flgK (HMU04500): putative flagellar hook-associated protein [K02396]
* flgL (HMU06870): flagellar hook-associated protein 3 [K02397]
* HMU12930: putative lipoprotein [K09860]
* flaA (HMU05840): putative flagellin, FlaA [K02406]
* flaB (HMU07150): flagellin [K02406]
* fliD (HMU03840): putative flagellar hook-associated protein [K02407]
* fliS (HMU03830): flagellar protein [K02422]
* motB (HMU03570): putative flagellar motor protein [K02557]
* rpoD (HMU08360): RNA polymerase sigma factor (sigma-70) [K03086]
* rpoN (HMU10620): RNA polymerase sigma-54 factor [K03092]
* fliA (HMU12780): putative RNA polymerase sigma factor for flagellar operon [K02405]
